Organism: Bordetella genomosp. 10. Proteins placed by automatic annotation (unreviewed entries).

Other members. Genes: CAL29_02260 (A0A261SJR3)

Pathway: L-methionine biosynthesis via salvage pathway (amino-acid biosynthesis) in Bordetella genomosp. 10.
